A KEGG organism pathway
Organism: Intrasporangium calvum (Prokaryotes > Bacteria > Actinomycetota > Intrasporangium)
The steps and any description are KEGG's general ones. This genome's genes are matched to them by orthology.
Only part of this genome's gene assignments is listed here.

[Reactions]
  Biuret => Urea-1-carboxylate. Biuret + H2O <=> Urea-1-carboxylate + Ammonia (R05563, EC 3.5.1.84). Catalysed by biuret amidohydrolase: Intca_3161.

This pathway is Atrazine degradation - Intrasporangium calvum.
KEGG pathway ica00791
Class: Metabolism > Xenobiotics biodegradation and metabolism
